Organism: Muricoccus roseus. Proteins placed by automatic annotation (unreviewed entries).

Member: preQ1 synthase (EC 1.7.1.13). Genes: queF (SAMN02745194_03286, A0A1M6LVG0)
  7-aminomethyl-7-carbaguanine + 2 NADP(+) = 7-cyano-7-carbaguanine + 2 NADPH + 3 H(+) [RHEA:13409]
Member: tRNA-guanosine(34) preQ1 transglycosylase (EC 2.4.2.29). Genes: tgt (SAMN02745194_03287, A0A1M6LVP9)
  7-aminomethyl-7-carbaguanine + guanosine(34) in tRNA = 7-aminomethyl-7-carbaguanosine(34) in tRNA + guanine [RHEA:24104]
Member: S-adenosylmethionine:tRNA ribosyltransferase-isomerase (EC 2.4.99.17). Genes: queA (SAMN02745194_03288, A0A1M6LVX8)
  7-aminomethyl-7-carbaguanosine(34) in tRNA + S-adenosyl-L-methionine = epoxyqueuosine(34) in tRNA + adenine + L-methionine + 2 H(+) [RHEA:32155]
Member: epoxyqueuosine reductase (EC 1.17.99.6). Genes: queG (SAMN02745194_03285, A0A1M6LVD4)
  epoxyqueuosine(34) in tRNA + AH2 = queuosine(34) in tRNA + A + H2O [RHEA:32159]

Pathway: tRNA-queuosine biosynthesis (trna modification) in Muricoccus roseus.
